L-arginine degradation via AST pathway in Sphingomonas alpina

Class: Amino-acid degradation. Proteins placed by automatic annotation (unreviewed entries).

Sub-pathway: L-glutamate and succinate from L-arginine
Step 2 of 5: N-succinylarginine dihydrolase (EC 3.5.3.23). Genes: astB (H3Z74_09755, A0A7H0LNZ0)
  N(2)-succinyl-L-arginine + 2 H2O + 2 H(+) = N(2)-succinyl-L-ornithine + 2 NH4(+) + CO2 [RHEA:19533]
